Pathway: Porphyrin metabolism - Caenorhabditis remanei (nematode)
KEGG pathway crq00860
Organism: Caenorhabditis remanei (nematode) (Eukaryotes > Animals > other Ecdysozoa > Nematodes)
Derived from the reference map by orthology, which does not show that the pathway is active here.
Class: Metabolism > Metabolism of cofactors and vitamins

Porphyrins are a group of chemical compounds with the backbone ring structure consisting of four linked pyrrole units. Metal complexes of porphyrins, as well as those of corrinoids with the one-carbon shorter ring structure, play important biological roles. They include iron-containing heme, magnesium-containing chlorophyll, nickel-containing coenzyme F430 and cobalt-containing cobamide (such as vitamin B12 coenzyme) as shown in this map.

Reactions:
* L-Glutamate => L-Glutamyl-tRNA(Glu). tRNA(Glu) + L-Glutamate + ATP <=> L-Glutamyl-tRNA(Glu) + Diphosphate + AMP (R05578, EC 6.1.1.17). Catalysed by glutamyl-tRNA synthetase: GCK72_016308, GCK72_002346.
* Protoporphyrin => Heme. Protoporphyrin + Fe2+ <=> Heme + 2 H+ (R00310, EC 4.98.1.1). Catalysed by protoporphyrin/coproporphyrin ferrochelatase: GCK72_000196.
* Cob(II)yrinate a,c diamide => Adenosyl cobyrinate a,c diamide. 2 ATP + 2 Cob(II)yrinate a,c diamide + [Reduced NADPH---hemoprotein reductase] <=> 2 Triphosphate + 2 Adenosyl cobyrinate a,c diamide + [Oxidized NADPH---hemoprotein reductase] (R12184, EC 2.5.1.17). Catalysed by cob(I)alamin adenosyltransferase: GCK72_009981.
* Coproporphyrin III => Fe-coproporphyrin III. Fe-coproporphyrin III + 2 H+ <=> Coproporphyrin III + Fe2+ (R11329, EC 4.99.1.9). Catalysed by protoporphyrin/coproporphyrin ferrochelatase: GCK72_000196.
* Cob(I)yrinate a,c diamide => Adenosyl cobyrinate a,c diamide. Cob(I)yrinate a,c diamide + ATP <=> Adenosyl cobyrinate a,c diamide + Triphosphate (R05220, EC 2.5.1.17). Catalysed by cob(I)alamin adenosyltransferase: GCK72_009981.
* Fe2+ => Fe3+. Oxygen + 4 Fe2+ + 4 H+ <=> 4 Fe3+ + 2 H2O (R00078, EC 1.16.3.1). Catalysed by ferritin heavy chain: GCK72_018970, GCK72_002203; frataxin: GCK72_006151.
* Bilirubin => Bilirubin beta-diglucuronide. 2 UDP-glucuronate + Bilirubin <=> 2 UDP + Bilirubin beta-diglucuronide (R02389, EC 2.4.1.17). Catalysed by glucuronosyltransferase: GCK72_006821, GCK72_010084, GCK72_017755, GCK72_020828, GCK72_024963, GCK72_014970, GCK72_003693, GCK72_023492, GCK72_022164, GCK72_018232.
* Bilirubin beta-diglucuronide => D-Urobilinogen. Bilirubin beta-diglucuronide + 2 H2O + 3 Reduced acceptor <=> D-Urobilinogen + 2 D-Glucuronate + 3 Acceptor (R04979, EC 3.2.1.31). Catalysed by beta-glucuronidase: GCK72_001488.
* Heme => Cytochrome c. Cytochrome c <=> Apocytochrome c + Heme (R02480, EC 4.4.1.17). Catalysed by cytochrome c heme-lyase: GCK72_005386.
* Heme => Heme O. Heme + H2O + trans,trans-Farnesyl diphosphate <=> Heme O + Diphosphate (R07411, EC 2.5.1.141). Catalysed by heme o synthase: GCK72_007128.
* Heme O => Heme A. Heme O + H2O + 2 Acceptor <=> Heme A + 2 Reduced acceptor (R07412, EC 1.17.99.9). Catalysed by heme a synthase: GCK72_005387.
* Cob(I)alamin => Cobamide coenzyme. ATP + Cob(I)alamin <=> Triphosphate + Cobamide coenzyme (R01492, EC 2.5.1.17). Catalysed by cob(I)alamin adenosyltransferase: GCK72_009981.
* Cobinamide => Adenosyl cobinamide. ATP + Cobinamide <=> Triphosphate + Adenosyl cobinamide (R07268, EC 2.5.1.17). Catalysed by cob(I)alamin adenosyltransferase: GCK72_009981.
